glycogen biosynthesis I (from ADP-D-Glucose) in Laminaria digitata
Subsystem of phaeogem Laminaria digitata MALE, a genome-scale metabolic model of Laminaria digitata. It holds 3 reactions and 37 genes.

1. alpha-D-Glucose 1-phosphate 1,6-phosphomutase (PHOSPHOGLUCMUT-RXN)
   α-D-glucopyranose 1-phosphate <=> D-glucopyranose 6-phosphate  (cytosol)
   Genes: (L_digitata_M_contig53624_1_1 and L_digitata_M_contig6005_1_1 and L_digitata_M_contig1284_1_3) or (L_digitata_M_contig12182_2_1) or (L_digitata_M_contig64548_1_1) or (L_digitata_M_contig291_2_3) or (L_digitata_M_contig30592_1_1) or (L_digitata_M_contig6005_1_1) or (L_digitata_M_contig66279_1_1 and L_digitata_M_contig64860_1_1 and L_digitata_M_contig12029_2_1 and L_digitata_M_contig35802_1_1 and L_digitata_M_contig64548_1_1 and L_digitata_M_contig71568_1_1) or (L_digitata_M_contig39_3_1) or (L_digitata_M_contig71627_1_2 and L_digitata_M_contig77109_1_1 and L_digitata_M_contig30592_1_1) or (L_digitata_M_contig71627_1_2) or (L_digitata_M_contig64860_1_1) or (L_digitata_M_contig70808_1_1) or (L_digitata_M_contig71568_1_1 and L_digitata_M_contig35802_1_1) or (L_digitata_M_contig71627_1_2 and L_digitata_M_contig77109_1_1) or (L_digitata_M_contig35802_2_1 and L_digitata_M_contig6789_4_3) or (L_digitata_M_contig12029_2_1 and L_digitata_M_contig64860_1_1 and L_digitata_M_contig64548_1_1 and L_digitata_M_contig66279_1_1) or (L_digitata_M_contig135956_1_1 and L_digitata_M_contig121290_1_1 and L_digitata_M_contig82422_2_1) or (L_digitata_M_contig35802_2_1) or (L_digitata_M_contig124856_1_1 and L_digitata_M_contig117196_1_1) or (L_digitata_M_contig146406_1_1) or (L_digitata_M_contig6005_1_1 and L_digitata_M_contig1284_1_3) or (L_digitata_M_contig77109_1_1) or (L_digitata_M_contig12029_2_1 and L_digitata_M_contig64548_1_1) or (L_digitata_M_contig12029_2_1) or (L_digitata_M_contig6789_4_3) or (L_digitata_M_contig66279_1_1) or (L_digitata_M_contig69244_1_1) or (L_digitata_M_contig130811_1_1) or (L_digitata_M_contig35802_1_1) or (L_digitata_M_contig100137_2_1) or (L_digitata_M_contig139067_2_1)

2. (1->4)-alpha-D-glucan:(1->4)-alpha-D-glucan 6-alpha-D-[(1->4)-alpha-D-glucano]-transferase (GLYCOGEN-BRANCH-RXN)
   a (1→4)-α-D-glucan => a glycogen  (cytosol)
   Genes: L_digitata_M_contig75367_1_1 and L_digitata_M_contig52812_1_1 and L_digitata_M_contig22560_1_1

3. ADP-glucose:1,4-alpha-D-glucan 4-alpha-D-glucosyltransferase (GLYCOGENSYN-RXN)
   ADP-α-D-glucose + a (1→4)-α-D-glucan <=> ADP + a (1→4)-α-D-glucan  (cytosol)
   Genes: (L_digitata_M_contig43509_1_1 and L_digitata_M_contig153089_1_1) or (L_digitata_M_contig16523_1_1) or (L_digitata_M_contig112345_1_1) or (L_digitata_M_contig149492_1_1) or (L_digitata_M_contig16523_1_1 and L_digitata_M_contig43509_1_1 and L_digitata_M_contig153089_1_1) or (L_digitata_M_contig145194_1_1)

Genes: L_digitata_M_contig75367_1_1, L_digitata_M_contig52812_1_1, L_digitata_M_contig22560_1_1, L_digitata_M_contig43509_1_1, L_digitata_M_contig153089_1_1, L_digitata_M_contig16523_1_1, L_digitata_M_contig112345_1_1, L_digitata_M_contig149492_1_1, L_digitata_M_contig145194_1_1, L_digitata_M_contig53624_1_1, L_digitata_M_contig6005_1_1, L_digitata_M_contig1284_1_3, L_digitata_M_contig12182_2_1, L_digitata_M_contig64548_1_1, L_digitata_M_contig291_2_3, L_digitata_M_contig30592_1_1, L_digitata_M_contig66279_1_1, L_digitata_M_contig64860_1_1, L_digitata_M_contig12029_2_1, L_digitata_M_contig35802_1_1, L_digitata_M_contig71568_1_1, L_digitata_M_contig39_3_1, L_digitata_M_contig71627_1_2, L_digitata_M_contig77109_1_1, L_digitata_M_contig70808_1_1, L_digitata_M_contig35802_2_1, L_digitata_M_contig6789_4_3, L_digitata_M_contig135956_1_1, L_digitata_M_contig121290_1_1, L_digitata_M_contig82422_2_1, L_digitata_M_contig124856_1_1, L_digitata_M_contig117196_1_1, L_digitata_M_contig146406_1_1, L_digitata_M_contig69244_1_1, L_digitata_M_contig130811_1_1, L_digitata_M_contig100137_2_1, L_digitata_M_contig139067_2_1